A KEGG organism pathway
Organism: Erwinia sorbitola (Prokaryotes > Bacteria > Enterobacteria > Erwinia)
Derived from the reference map by orthology, which does not show that the pathway is active here.

Reactions:
- Palmitoyl-CoA => Hexadecanoic acid. Palmitoyl-CoA + H2O <=> CoA + Hexadecanoic acid (R01274, EC 3.1.2.2, 3.1.2.20, 3.1.2.-). Catalysed by acyl-CoA thioesterase I: tesA (GN242_15780); acyl-CoA thioesterase II: tesB (GN242_16090); acyl-CoA thioesterase: yciA (GN242_10850).

Name of this pathway: Biosynthesis of unsaturated fatty acids - Erwinia sorbitola
KEGG pathway erwi01040
Class: Metabolism > Lipid metabolism
